Gluconeogenesis from L-Malic Acid (SMP0400065)

Organism: Subdoligranulum variabile DSM 15176
Category: Metabolite Pathway / Metabolic
Propagated by homology from SMP0000839

Summary:
Gluconeogenesis from L-malic acid starts from the introduction of L-malic acid into cytoplasm either through a C4 dicarboxylate / orotate:H+ symporter or a dicarboxylate transporter (succinic acid antiporter). L-malic acid is then metabolized through 3 possible ways: NAD driven malate dehydrogenase resulting in oxalacetic acid, NADP driven malate dehydrogenase B resulting pyruvic acid or malate dehydrogenase, NAD-requiring resulting in pyruvic acid. Oxalacetic acid is processed by phosphoenolpyruvate carboxykinase (ATP driven) while pyruvic acid is processed by phosphoenolpyruvate synthetase resulting in phosphoenolpyruvic acid. This compound is dehydrated by enolase resulting in an 2-phosphoglyceric acid which is then isomerized by 2,3-bisphosphoglycerate-independent phosphoglycerate mutase resulting in a 3-phosphoglyceric acid which is phosphorylated by an ATP driven phosphoglycerate kinase resulting in a glyceric acid 1,3-biphosphate. This compound undergoes an NADH driven glyceraldehyde 3-phosphate dehydrogenase reaction resulting in a D-Glyceraldehyde 3-phosphate which is first isomerized into dihydroxyacetone phosphate through an triosephosphate isomerase. D-glyceraldehyde 3-phosphate and Dihydroxyacetone phosphate react through a fructose biphosphate aldolase protein complex resulting in a fructose 1,6-biphosphate. Fructose 1,6-biphosphateis is metabolized by a fructose-1,6-bisphosphatase resulting in a Beta-D-fructofuranose 6-phosphate which is then isomerized into a Beta-D-glucose 6-phosphate through a glucose-6-phosphate isomerase.

Compounds and other labels in the diagram:
2-Phosphoglyceric acid; 3-Phosphoglyceric acid; Citrate; Cobalt; D-Glyceraldehyde 3-phosphate; Dihydroxyacetone phosphate; Fructose 1,6-bisphosphate; Glyceric acid 1,3-biphosphate; L-Malic acid; NAD; NADH; NADP; NADPH; Oxalacetic acid; Phosphoenolpyruvic acid; Protein; Pyridine; Pyruvic acid; Succinic acid; β-D-fructofuranose 6-phosphate; β-D-Glucose 6-phosphate

Reactions among these elements:
1. Dihydroxyacetone phosphate <=> D-Glyceraldehyde 3-phosphate; catalysed by Triosephosphate isomerase, triosephosphate isomerase
2. D-Glyceraldehyde 3-phosphate + NAD => Glyceric acid 1,3-biphosphate + Phosphate + NADH; catalysed by Glyceraldehyde-3-phosphate dehydrogenase
3. Glyceric acid 1,3-biphosphate + Adenosine diphosphate => Adenosine triphosphate + 3-Phosphoglyceric acid; catalysed by phosphoglycerate kinase
4. Glyceric acid 1,3-biphosphate + NADPH + Hydrogen Ion <= D-Glyceraldehyde 3-phosphate + NADP + Phosphate; catalysed by Glyceraldehyde-3-phosphate dehydrogenase